Ercc4
Organism: Mus musculus (translated from human by orthology)
Identifier: Q9QZD4
Protein name: DNA repair endonuclease XPF

Regulation collected from pathway and interaction resources:
- Slx4 (Structure-specific endonuclease subunit SLX4) activates Ercc4 [BioGRID, HINT, HPRD, IntAct, Lit-BM-17, SIGNOR, SPIKE; PMID 19595722, 19595721, 19596235, 19596236, 23994477, 24012755, 25538220, 26453996, 33961781, 21240275, 22902628, 23093618, 24726326, 20658648]
- Xpa (DNA repair protein complementing XP-A cells homolog) activates Ercc4 [HINT, SPIKE, Wang; PMID 33961781, 9013642, 17948053]
- Gtf2h1 activates Ercc4 [HPRD, Wang; PMID 11259578]
- Signalling regulators without a cited paper, each activates Ercc4: Ddb2, Ercc2, Ercc5, Gtf2h2, Gtf2h3, Gtf2h4, Terf2 [Wang]
- Ar (Androgen receptor) regulates transcription of Ercc4 [HTRIdb; PMID 20610535]
- E2f4 (Transcription factor E2F4) regulates transcription of Ercc4 [HTRIdb; PMID 17531812]
- Fos (Protein c-Fos) induces transcription of Ercc4 [ExTRI, PAZAR, TRRUST, DoRothEA confidence A; PMID 20976523]
- Binding partners, no direction known: Ercc1 [BioGRID, DIP, HINT, HPRD, IntAct, Lit-BM-17, SPIKE, Wang; PMID 10413517, 11160918, 16076955, 19940136, 24412486, 8197175, 9722633, 16338413, 15932882, 17289582, 17912758, 21466675, 21875596, 23580445, 24036546, 24780295, 25538220, 25956741, 26085086, 26453996, 32111838, 33961781, 14706347, 26186194]; Ercc4 [DIP, HINT; PMID 22483113, 15932882, 17912758]; Fancg [SPIKE; PMID 20518486]; Plk1 [HINT, IntAct, SPIKE; PMID 19596235, 32707033, 33961781]